7-cyano-7-deazaguanine biosynthesis in Micromonospora rhizosphaerae

Class: Purine metabolism. Proteins placed by automatic annotation (unreviewed entries).

Member: 6-carboxytetrahydropterin synthase (EC 4.1.2.50). Genes: GA0070624_4851 (A0A1C6SWL5)
  7,8-dihydroneopterin 3'-triphosphate + H2O = 6-carboxy-5,6,7,8-tetrahydropterin + triphosphate + acetaldehyde + 2 H(+) [RHEA:27966]
